# O-Antigen nucleotide sugar biosynthesis - Weissella coleopterorum
KEGG pathway wco00541
Organism: Weissella coleopterorum (Prokaryotes > Bacteria > Bacilli > Weissella)
Genes are placed on KEGG's reference pathway by orthology. The organism may not use every step.
Class: Metabolism > Glycan biosynthesis and metabolism

Reactions
UDP-N-acetyl-alpha-D-glucosamine <=> UDP-N-acetyl-D-mannosamine (R00420, EC 5.1.3.14). Catalysed by UDP-N-acetylglucosamine 2-epimerase (non-hydrolysing): wecB (G7084_05100).
D-Glucose 1-phosphate <=> UDP-glucose. UTP + D-Glucose 1-phosphate <=> Diphosphate + UDP-glucose (R00289, EC 2.7.7.9). Catalysed by UTP--glucose-1-phosphate uridylyltransferase: galU (G7084_06760).
N-Acetyl-alpha-D-glucosamine 1-phosphate => UDP-N-acetyl-alpha-D-glucosamine. UTP + N-Acetyl-alpha-D-glucosamine 1-phosphate <=> Diphosphate + UDP-N-acetyl-alpha-D-glucosamine (R00416, EC 2.7.7.23). Catalysed by bifunctional UDP-N-acetylglucosamine pyrophosphorylase / glucosamine-1-phosphate N-acetyltransferase: glmU (G7084_02260).

Other genes on the map
galE (G7084_07850): UDP-glucose 4-epimerase GalE [K01784; EC 5.1.3.2]
glf (G7084_05415): UDP-galactopyranose mutase [K01854; EC 5.4.99.9]
glf (G7084_03285): UDP-galactopyranose mutase [K01854; EC 5.4.99.9]
manA (G7084_01600): mannose-6-phosphate isomerase, class I [K01809; EC 5.3.1.8]
